Organism: Penicillium solitum. Proteins placed by automatic annotation (unreviewed entries).

Sub-pathway: D-glucuronate from myo-inositol
Step 1 of 1: inositol oxygenase (EC 1.13.99.1). Genes: PENSOL_c062G06568 (A0A1V6QMF7), PENSOL_c028G09030 (A0A1V6QY81)
  myo-inositol + O2 = D-glucuronate + H2O + H(+) [RHEA:23696]

Pathway: myo-inositol degradation into D-glucuronate (polyol metabolism) in Penicillium solitum.
